EMBL GEMs Caballeronia telluris: Exchange and demand reactions
Organism: Caballeronia telluris
179 reactions.

Boundary reactions, extracellular space, both ways: D-Glucose; H2O; H+; 3,4-Dihydroxybenzoate; L-Leucine; 3 Hydroxyphenylacetic acid; 3-Oxoadipate; 4-Hydroxybenzaldehyde; 4-Hydroxybenzoate; L-Alanine; Chloride; L-Arabinose; 4-Aminobutanoate; Acetoacetate; Acetaldehyde; N-Acetyl-D-glucosamine; Acetate; Phosphate; O-Acetyl-L-serine; Adenosine; Inosine; Ammonium; Adenine; 2-Oxoglutarate; L-Malate; D-Alanyl-D-alanine; L-Asparagine; D-Alanine; L-Glutamine; Glycine; L-Threonine; L-Arginine; Allantoin; Maltose; D Arabinose; Fe3+; L-Lysine; Ornithine; L-Aspartate; L-Phenylalanine; Arsenite; Arsenate; Potassium; L-Proline; Beta-Alanine; Cellobiose; Methanol; R R 2 3 Butanediol; Butanol; Butanesulfonate; Butanesulfonate; Butyrate (n-C4:0); Benzaldehyde; Benzoate; Calcium; 1,5-Diaminopentane; Citrate; Magnesium; Mn2+; Co2+; Zinc; Succinate; Formate; Cold adapted KDO(2)-lipid (A); Oxalate; CO2; Core oligosaccharide lipid A; Cytosine; Cu2+; Cyanate; O2; L-Glutamate; Diacetyl; Deoxyadenosine; Decanoate (n-C10:0); 2-Dehydro-3-deoxy-D-gluconate; D-Lactate; D-Galacturonate; Hexadecanoate (n-C16:0); Ethanesulfonate; Ethanesulfonate; Ethanol; H2; Fe2+; Enterochelin; D-Fructose; Fumarate; Sn-Glycero-3-phosphocholine; Sn-Glycero-3-phospho-1-inositol; Glycerophosphoserine; D-Galactose; Beta D-Galactose; L-Galactonate; D-Galactonate; D Galactarate; D-Galactarate; Reduced glutathione; D-Glucarate; D-Glucuronate; Glycerol 3-phosphate; Glycine betaine; Glycerol 2-phosphate; (R)-Glycerate; Glycolate; Glycerol; 4-Amino-4-deoxy-L-arabinose modified core oligosaccharide lipid A (G. metallireducens, variant 1); Guanosine; Oxidized glutathione; Hydrogen peroxide; Guanine; Hydrogen sulfide; Hexanesulfonate; L-Histidine; 4-Hydroxyphenylacetate; Hypoxanthine; Taurine; Isobutyrate; Isocitrate; L-Isoleucine; Myo-Inositol; Isethionic acid; Isethionate; KDO(2)-lipid IV(A); KDO(2)-lipid (A); Hepta-acylated core oligosaccharide lipid A (E. coli); Hepta-acylated KDO(2)-lipid (A); L-Lactate; D-Malate; Maltoheptaose; Mannotetraose; Melibiose; L-Methionine; Molybdate; Undecaprenyl diphosphate; Methanesulfonate; Nitrite; Nitrate; Nitric oxide; Oxaloacetate; Undecaprenyl diphosphate galactose-rhamnose-mannose-abequose-acetyl; Octanoate (n-C8:0); Orotate; Phenylacetic acid; Propionate (n-C3:0); L-Prolinylglycine; Putrescine; Pyruvate; Sulfate; Urate; L-Tryptophan.
Boundary reactions, extracellular space, both ways: L-Tyrosine; L-Valine; Raffinose; Spermidine; Urea; D-Ribose; Salmochelin-S4; Shikimate; Sulfite; Sulfur; Sulfoacetate; Sulfoacetate; L-tartrate; Toluene; Trehalose; Thiosulfate; Undecaprenyl phosphate; Uracil; Vanillin; Xanthine; Xanthosine; D-Xylose.
Boundary reactions, cytosol, leaves the system: 2-Octaprenyl-6-hydroxyphenol; 4-Hydroxy-benzyl alcohol; 5'-deoxyribose; Bis-molybdopterin guanine dinucleotide; Heme O; Lipoate (protein bound); Siroheme.